EMBL GEMs Fontibacillus panacisegetis DSM 28129: Fatty acid activation
Organism: Fontibacillus panacisegetis DSM 28129
3 reactions and 2 genes.
The model file names no subsystems; reactions are grouped by the subsystem or pathway that their identifiers have in BiGG, VMH, KEGG or MetaCyc, so a group may be only a fragment of its pathway.

reaction | equation | compartment | EC | gene rule | PMID
Fatty acid  CoA ligase  hexadecanoate | ATP + CoA + Hexadecanoate (n-C16:0) => AMP + Palmitoyl-CoA (n-C16:0CoA) + Diphosphate | cytosol | 6.2.1.3 | WP_091225766.1 or WP_091229094.1 | -
Fatty acid  CoA ligase  hexadecenoate | ATP + CoA + Hexadecenoate (n-C16:1) => AMP + Hexadecenoyl-CoA (n-C16:1CoA) + Diphosphate | cytosol | - | WP_091225766.1 or WP_091229094.1 | -
Fatty acid  CoA ligase  octadecenoate | ATP + CoA + Octadecenoate (n-C18:1) => AMP + Octadecenoyl-CoA (n-C18:1CoA) + Diphosphate | cytosol | - | WP_091225766.1 or WP_091229094.1 | -